UMP biosynthesis via salvage pathway in Acinetobacter gandensis

Class: Pyrimidine metabolism. Proteins placed by automatic annotation (unreviewed entries).

Sub-pathway: UMP from uracil
Step 1 of 1: uracil phosphoribosyltransferase (EC 2.4.2.9). Genes: upp (A9J31_05335, A0A1A7RAH6)
  UMP + diphosphate = 5-phospho-alpha-D-ribose 1-diphosphate + uracil [RHEA:13017]
